Molybdopterin biosynthesis in Rhamnella rubrinervis

Class: Cofactor biosynthesis. Proteins placed by automatic annotation (unreviewed entries).

Member: molybdopterin synthase (EC 2.8.1.12). Genes: FNV43_RR03571 (A0A8K0HHZ0), FNV43_RR05711 (A0A8K0HPI1)
  2 [molybdopterin-synthase sulfur-carrier protein]-C-terminal-Gly-aminoethanethioate + cyclic pyranopterin phosphate + H2O = molybdopterin + 2 [molybdopterin-synthase sulfur-carrier protein]-C-terminal Gly-Gly + 2 H(+) [RHEA:26333]
Member: molybdopterin molybdotransferase (EC 2.10.1.1); molybdopterin adenylyltransferase (EC 2.7.7.75). Genes: FNV43_RR04461 (A0A8K0HLZ2), FNV43_RR05686 (A0A8K0HNF9)
  adenylyl-molybdopterin + molybdate = Mo-molybdopterin + AMP + H(+) [RHEA:35047]
  molybdopterin + ATP + H(+) = adenylyl-molybdopterin + diphosphate [RHEA:31331]
Member: molybdopterin-synthase adenylyltransferase (EC 2.7.7.80); molybdopterin synthase sulfurtransferase (EC 2.8.1.11). Genes: MOCS3 (FNV43_RR03841, A0A8K0HJ51)
  [molybdopterin-synthase sulfur-carrier protein]-C-terminal Gly-Gly + ATP + H(+) = [molybdopterin-synthase sulfur-carrier protein]-C-terminal Gly-Gly-AMP + diphosphate [RHEA:43616]
  [molybdopterin-synthase sulfur-carrier protein]-C-terminal Gly-Gly-AMP + S-sulfanyl-L-cysteinyl-[cysteine desulfurase] + AH2 = [molybdopterin-synthase sulfur-carrier protein]-C-terminal-Gly-aminoethanethioate + L-cysteinyl-[cysteine desulfurase] + A + AMP + 2 H(+) [RHEA:48612]
Member: cyclic pyranopterin monophosphate synthase (EC 4.6.1.17). Genes: FNV43_RR18133 (A0A8K0GY04)
  (8S)-3',8-cyclo-7,8-dihydroguanosine 5'-triphosphate = cyclic pyranopterin phosphate + diphosphate [RHEA:49580]
Member: cyclic pyranopterin monophosphate synthase (EC 4.6.1.17); GTP 3',8-cyclase (EC 4.1.99.22). Genes: FNV43_RR03075 (A0A8K0HH19)
  (8S)-3',8-cyclo-7,8-dihydroguanosine 5'-triphosphate = cyclic pyranopterin phosphate + diphosphate [RHEA:49580]
  GTP + AH2 + S-adenosyl-L-methionine = (8S)-3',8-cyclo-7,8-dihydroguanosine 5'-triphosphate + 5'-deoxyadenosine + L-methionine + A + H(+) [RHEA:49576]
Other members. Genes: FNV43_RR19258 (A0A8K0E0H5), FNV43_RR18679 (A0A8K0GY40)
